Pyrimidine metabolism - Agathobaculum sp. NTUH-O15-33
KEGG pathway agat00240
Organism: Agathobaculum sp. NTUH-O15-33 (Prokaryotes > Bacteria > Clostridia > Agathobaculum)
The steps and any description are KEGG's general ones. This genome's genes are matched to them by orthology.
Class: Metabolism > Nucleotide metabolism

De novo pyrimidine biosynthesis, glutamine (+ PRPP) => UMP (module M00051, partly present):
1. L-Glutamine => Carbamoyl phosphate. 2 ATP + L-Glutamine + HCO3- + H2O <=> 2 ADP + Orthophosphate + L-Glutamate + Carbamoyl phosphate (R00575, EC 6.3.5.5). Catalysed by carbamoyl-phosphate synthase large subunit: carB (RWV98_01200); carbamoyl-phosphate synthase small subunit: RWV98_01195.
2. Carbamoyl phosphate => N-Carbamoyl-L-aspartate. Carbamoyl phosphate + L-Aspartate <=> Orthophosphate + N-Carbamoyl-L-aspartate (R01397, EC 2.1.3.2). Catalysed by aspartate carbamoyltransferase catalytic subunit: pyrB (RWV98_09835).
3. N-Carbamoyl-L-aspartate <=> (S)-Dihydroorotate. (S)-Dihydroorotate + H2O <=> N-Carbamoyl-L-aspartate (R01993, EC 3.5.2.3). Catalysed by dihydroorotase: RWV98_18220.
4. (S)-Dihydroorotate <=> Orotate. (S)-Dihydroorotate + NAD+ <=> Orotate + H+ + NADH (R01869, EC 1.3.1.14). Catalysed by dihydroorotate dehydrogenase (NAD+) catalytic subunit: RWV98_01215.
5. Orotate + 5-Phospho-alpha-D-ribose 1-diphosphate <=> Orotidine 5'-phosphate. Orotidine 5'-phosphate + Diphosphate <=> Orotate + 5-Phospho-alpha-D-ribose 1-diphosphate (R01870, EC 2.4.2.10). Catalysed by orotate phosphoribosyltransferase: pyrE (RWV98_08750).
6. Orotidine 5'-phosphate => UMP. Orotidine 5'-phosphate <=> UMP + CO2 (R00965, EC 4.1.1.23). Catalysed by orotidine-5'-phosphate decarboxylase: pyrF (RWV98_01190).

Further reactions:
* 5,6-Dihydrouracil <=> 3-Ureidopropionate. 5,6-Dihydrouracil + H2O <=> 3-Ureidopropionate (R02269, EC 3.5.2.2). Catalysed by dihydropyrimidinase: hydA (RWV98_12755).
* (R)-5,6-Dihydrothymine <=> (R)-3-Ureidoisobutyrate. (R)-5,6-Dihydrothymine + H2O <=> (R)-3-Ureidoisobutyrate (R03055, EC 3.5.2.2). Catalysed by dihydropyrimidinase: hydA.
* UDP => dUDP. dUDP + Thioredoxin disulfide + H2O <=> Thioredoxin + UDP (R02018, EC 1.17.4.1). Catalysed by ribonucleoside-diphosphate reductase alpha chain: RWV98_07820.
* dUTP => dUMP. dUTP + H2O <=> dUMP + Diphosphate (R02100, EC 3.6.1.23). Catalysed by dUTP diphosphatase: RWV98_10180.
* dUMP => dTMP. 5,10-Methylenetetrahydrofolate + dUMP + NADPH + H+ <=> Tetrahydrofolate + dTMP + NADP+ (R06613, EC 2.1.1.148). Catalysed by thymidylate synthase (FAD): thyX (RWV98_09405).
* UMP <=> UDP. ATP + UMP <=> ADP + UDP (R00158, EC 2.7.4.22). Catalysed by uridylate kinase: pyrH (RWV98_08585).
* Uracil => UMP. UMP + Diphosphate <=> Uracil + 5-Phospho-alpha-D-ribose 1-diphosphate (R00966, EC 2.4.2.9). Catalysed by uracil phosphoribosyltransferase: upp (RWV98_14460); pyrimidine operon attenuation protein / uracil phosphoribosyltransferase: pyrR (RWV98_01185).
* UMP => Uridine. UMP + H2O <=> Uridine + Orthophosphate (R00963, EC 3.1.3.5). Catalysed by 5'-nucleotidase: RWV98_02415.
* Uridine => UMP. ATP + Uridine <=> ADP + UMP (R00964, EC 2.7.1.48). Catalysed by uridine kinase: RWV98_11130.
* Uridine => UMP. UTP + Uridine <=> UDP + UMP (R00967). Catalysed by uridine kinase: RWV98_11130.
* Uridine => UMP. GTP + Uridine <=> GDP + UMP (R00968, EC 2.7.1.48). Catalysed by uridine kinase: RWV98_11130.
* Uridine => UMP. ITP + Uridine <=> IDP + UMP (R00970). Catalysed by uridine kinase: RWV98_11130.
* Uridine <=> Uracil. Uridine + Orthophosphate <=> Uracil + alpha-D-Ribose 1-phosphate (R01876, EC 2.4.2.3). Catalysed by uridine phosphorylase: udp (RWV98_15025).
* Uridine => UMP. dGTP + Uridine <=> dGDP + UMP (R01880). Catalysed by uridine kinase: RWV98_11130.
* Uridine => UMP. dTTP + Uridine <=> dTDP + UMP (R02097). Catalysed by uridine kinase: RWV98_11130.
* Uridine => UMP. dCTP + Uridine <=> dCDP + UMP (R02327). Catalysed by uridine kinase: RWV98_11130.
* Uridine => UMP. dUTP + Uridine <=> dUDP + UMP (R02332). Catalysed by uridine kinase: RWV98_11130.
* dUMP => Deoxyuridine. dUMP + H2O <=> Deoxyuridine + Orthophosphate (R02102, EC 3.1.3.5). Catalysed by 5'-nucleotidase: RWV98_02415.
* Deoxyuridine <=> Uracil. Deoxyuridine + Orthophosphate <=> Uracil + 2-Deoxy-D-ribose 1-phosphate (R02484, EC 2.4.2.3). Catalysed by uridine phosphorylase: udp.
* dTMP => Thymidine. dTMP + H2O <=> Thymidine + Orthophosphate (R01569, EC 3.1.3.5). Catalysed by 5'-nucleotidase: RWV98_02415.
* UTP => dUTP. UTP + Formate <=> dUTP + CO2 + H2O (R11635, EC 1.1.98.6). Catalysed by ribonucleoside-triphosphate reductase (formate): RWV98_14495.
* Cytidine => CMP. ATP + Cytidine <=> ADP + CMP (R00513, EC 2.7.1.48). Catalysed by uridine kinase: RWV98_11130.
* CMP => Cytidine. CMP + H2O <=> Cytidine + Orthophosphate (R00511, EC 3.1.3.5). Catalysed by 5'-nucleotidase: RWV98_02415.
* Cytidine => CMP. UTP + Cytidine <=> UDP + CMP (R00516). Catalysed by uridine kinase: RWV98_11130.
* CMP <=> CDP. ATP + CMP <=> ADP + CDP (R00512, EC 2.7.4.25). Catalysed by CMP/dCMP kinase: cmk (RWV98_12220).
* CDP => dCDP. dCDP + Thioredoxin disulfide + H2O <=> Thioredoxin + CDP (R02024, EC 1.17.4.1). Catalysed by ribonucleoside-diphosphate reductase alpha chain: RWV98_07820.
* dCMP => dUMP. dCMP + H2O <=> dUMP + Ammonia (R01663, EC 3.5.4.12). Catalysed by dCMP deaminase: RWV98_00330.
* dCMP => Deoxycytidine. dCMP + H2O <=> Deoxycytidine + Orthophosphate (R01664, EC 3.1.3.5). Catalysed by 5'-nucleotidase: RWV98_02415.
* dCMP <=> dCDP. ATP + dCMP <=> ADP + dCDP (R01665, EC 2.7.4.25). Catalysed by CMP/dCMP kinase: cmk.
* dCTP => dUTP. dCTP + H2O <=> dUTP + Ammonia (R02325, EC 3.5.4.13). Catalysed by dCTP deaminase: dcd (RWV98_09535).
* Cytidine => CMP. GTP + Cytidine <=> GDP + CMP (R00517, EC 2.7.1.48). Catalysed by uridine kinase: RWV98_11130.
* Cytidine => CMP. dATP + Cytidine <=> dADP + CMP (R01548). Catalysed by uridine kinase: RWV98_11130.
* Cytidine => CMP. dGTP + Cytidine <=> dGDP + CMP (R02091). Catalysed by uridine kinase: RWV98_11130.
* Cytidine => CMP. dCTP + Cytidine <=> dCDP + CMP (R02371). Catalysed by uridine kinase: RWV98_11130.
* Cytidine => CMP. dUTP + Cytidine <=> dUDP + CMP (R02372). Catalysed by uridine kinase: RWV98_11130.
* CTP => dCTP. CTP + Formate <=> dCTP + CO2 + H2O (R11636, EC 1.1.98.6). Catalysed by ribonucleoside-triphosphate reductase (formate): RWV98_14495.
* 2',3'-Cyclic UMP => 3'-UMP. 2',3'-Cyclic UMP + H2O <=> 3'-UMP (R03538, EC 3.1.4.16). Catalysed by 2',3'-cyclic-nucleotide 2'-phosphodiesterase: RWV98_16465.
* 2',3'-Cyclic CMP => 3'-CMP. 2',3'-Cyclic CMP + H2O <=> 3'-CMP (R03929, EC 3.1.4.16). Catalysed by 2',3'-cyclic-nucleotide 2'-phosphodiesterase: RWV98_16465.
